Organism: Mariniblastus fucicola. Proteins placed by automatic annotation (unreviewed entries).

Sub-pathway: quinolinate from L-kynurenine
Step 1 of 3: kynurenine 3-monooxygenase (EC 1.14.13.9). Genes: kmo (MFFC18_35610, A0A5B9PEQ9)
  L-kynurenine + NADPH + O2 + H(+) = 3-hydroxy-L-kynurenine + NADP(+) + H2O [RHEA:20545]
Step 2 of 3: kynureninase (EC 3.7.1.3). Genes: kynU (MFFC18_49310, A0A5B9PF29)
  3-hydroxy-L-kynurenine + H2O = 3-hydroxyanthranilate + L-alanine + H(+) [RHEA:25143]
  L-kynurenine + H2O = anthranilate + L-alanine + H(+) [RHEA:16813]

Sub-pathway: nicotinate D-ribonucleotide from quinolinate
Step 1 of 1: nicotinate-nucleotide diphosphorylase (carboxylating) (EC 2.4.2.19). Genes: nadC (MFFC18_08290, A0A5B9P3K3)
  nicotinate beta-D-ribonucleotide + CO2 + diphosphate = quinolinate + 5-phospho-alpha-D-ribose 1-diphosphate + 2 H(+) [RHEA:12733]

Sub-pathway: deamido-NAD(+) from nicotinate D-ribonucleotide
Step 1 of 1: nicotinate-nucleotide adenylyltransferase (EC 2.7.7.18). Genes: nadD (MFFC18_03530, A0A5B9P2X1)
  nicotinate beta-D-ribonucleotide + ATP + H(+) = deamido-NAD(+) + diphosphate [RHEA:22860]

Sub-pathway: NAD(+) from deamido-NAD(+) (L-Gln route)
Step 1 of 1: NAD(+) synthase (glutamine-hydrolyzing) (EC 6.3.5.1). Genes: nadE (MFFC18_10950, A0A5B9P8N6)
  deamido-NAD(+) + L-glutamine + ATP + H2O = L-glutamate + AMP + diphosphate + NAD(+) + H(+) [RHEA:24384]

Pathway: NAD(+) biosynthesis (cofactor biosynthesis) in Mariniblastus fucicola.
